Pyrimidine catabolism in Neisseria elongata subsp glycolytica ATCC 29315
Subsystem of AGORA2 Neisseria elongata subsp glycolytica ATCC 29315, a genome-scale metabolic model of Neisseria elongata subsp glycolytica ATCC 29315, version 2.01. It holds 4 reactions and 4 genes.
Reactions are grouped by the subsystem they have in other AGORA2 strains.

1. Cytidine Deaminase, EC 3.5.4.5
   Cytidine + Water + proton => Ammonium + Uridine  (cytoplasm)
   Genes: g.2182.peg.1600

2. Deoxycytidine Deaminase, EC 3.5.4.5
   Deoxycytidine + Water + proton => Deoxyuridine + Ammonium  (cytoplasm)
   Genes: g.2182.peg.1600

3. DUTP Diphosphatase, EC 3.6.1.-, 3.6.1.23, 3.6.1.9
   dUTP + Water => dUMP + proton + Diphosphate  (cytoplasm)
   Genes: g.2182.peg.2417 or g.2182.peg.527

4. 5-Nucleotidase (dUMP), EC 3.1.3.5, 3.1.3.89
   dUMP + Water => Deoxyuridine + hydrogenphosphate  (cytoplasm)
   Genes: g.2182.peg.1731